# Vitamin B6 metabolism - Pseudomonas danubii JDS02PS016
KEGG pathway pdan00750
Organism: Pseudomonas danubii JDS02PS016
Genes are placed on KEGG's reference pathway by orthology. The organism may not use every step.
Only part of this genome's gene assignments is listed here.
Class: Metabolism > Metabolism of cofactors and vitamins

## Reactions
D-Erythrose 4-phosphate <=> 4-Phospho-D-erythronate. D-Erythrose 4-phosphate + NAD+ + H2O <=> 4-Phospho-D-erythronate + NADH + H+ (R01825, EC 1.2.1.72). Catalysed by D-erythrose 4-phosphate dehydrogenase: epd (PFZ56_03365).
2-Oxo-3-hydroxy-4-phosphobutanoate <=> O-Phospho-4-hydroxy-L-threonine. O-Phospho-4-hydroxy-L-threonine + 2-Oxoglutarate <=> 2-Oxo-3-hydroxy-4-phosphobutanoate + L-Glutamate (R05085, EC 2.6.1.52). Catalysed by phosphoserine aminotransferase: serC (PFZ56_26775).
O-Phospho-4-hydroxy-L-threonine => 4-Hydroxy-L-threonine. O-Phospho-4-hydroxy-L-threonine + H2O <=> 4-Hydroxy-L-threonine + Orthophosphate (R05086, EC 4.2.3.1). Catalysed by threonine synthase: thrC (PFZ56_11305).
